Vitamin B6 metabolism - Candidatus Methanoliparum sp. LAM-1
KEGG pathway melu00750
Organism: Candidatus Methanoliparum sp. LAM-1 (Prokaryotes > Archaea > Methanobacteriota > Methanoliparum)
Genes are placed on KEGG's reference pathway by orthology. The organism may not use every step.
Class: Metabolism > Metabolism of cofactors and vitamins

## Reactions
* D-Ribose 5-phosphate + D-Glyceraldehyde 3-phosphate + L-Glutamine => Pyridoxal phosphate. D-Ribose 5-phosphate + D-Glyceraldehyde 3-phosphate + L-Glutamine <=> Pyridoxal phosphate + L-Glutamate + 3 H2O + Orthophosphate (R10089, EC 4.3.3.6). Catalysed by pyridoxal 5'-phosphate synthase pdxS subunit: MTLP_11650; pyridoxal 5'-phosphate synthase pdxT subunit: MTLP_11640.
* O-Phospho-4-hydroxy-L-threonine => 4-Hydroxy-L-threonine. O-Phospho-4-hydroxy-L-threonine + H2O <=> 4-Hydroxy-L-threonine + Orthophosphate (R05086, EC 4.2.3.1). Catalysed by threonine synthase: MTLP_11900.

## Modules complete in this genome
* Pyridoxal phosphate biosynthesis, R5P + glyceraldehyde-3P + glutamine => pyridoxal-P (M00916)
